Agmatine biosynthesis in Thioalkalivibrio sulfidiphilus HL-EbGr7

Class: Amine and polyamine biosynthesis. Proteins placed by automatic annotation (unreviewed entries).

Sub-pathway: agmatine from L-arginine
Step 1 of 1: arginine decarboxylase (EC 4.1.1.19). Genes: speA (Tgr7_3124, B8GQ46)
  L-arginine + H(+) = agmatine + CO2 [RHEA:17641]
